O-Antigen nucleotide sugar biosynthesis - Tenacibaculum todarodis
KEGG pathway ten00541
Organism: Tenacibaculum todarodis (Prokaryotes > Bacteria > Bacteroidota > Tenacibaculum)
Genes are placed on KEGG's reference pathway by orthology. The organism may not use every step.
Class: Metabolism > Glycan biosynthesis and metabolism

The O-antigen is a repetitive glycan polymer with a repeat unit of two to six sugar residues, and comprises the outermost and immunogenic domain of the lipopolysaccharide (map00540). Most of the sugar residues are derived from nucleotide sugars and the genes for their biosynthesis seem to be well conserved among Gram-negative bacterial species. They include UDP-sugars synthesized from Glc-1P via UDP-Glc or from GlcNAc-1P via UDP-GlcNAc, GDP-sugars synthesized from Fru-6P via GDP-Man, and dTDP-sugars and CDP-sugars synthesized from Glc-1P via dTDP-Glc and CDP-Glc, respectively. CMP-sugars are also synthesized from UDP-GlcNAc. The O-antigen nucleotide sugar biosynthesis genes often form gene clusters with glycosyltransferase genes and other processing genes such as for translocation and polymerization.

[UDP-ManNAc3NAcA biosynthesis, UDP-GlcNAc => UDP-ManNAc3NAcA (module M01035, complete in this genome)]
(1) UDP-N-acetyl-alpha-D-glucosamine => UDP-N-acetyl-2-amino-2-deoxy-D-glucuronate. UDP-N-acetyl-alpha-D-glucosamine + 2 NAD+ + H2O <=> UDP-N-acetyl-2-amino-2-deoxy-D-glucuronate + 2 NADH + 2 H+ (R00421, EC 1.1.1.136). Catalysed by UDP-N-acetyl-D-glucosamine/UDP-N-acetyl-D-galactosamine dehydrogenase: LPB136_06625.
(2) UDP-N-acetyl-2-amino-2-deoxy-D-glucuronate => UDP-2-acetamido-2-deoxy-alpha-D-ribo-hex-3-uluronate. UDP-N-acetyl-2-amino-2-deoxy-D-glucuronate + NAD+ <=> UDP-2-acetamido-2-deoxy-alpha-D-ribo-hex-3-uluronate + NADH + H+ (R10140, EC 1.1.1.335). Catalysed by UDP-N-acetyl-2-amino-2-deoxyglucuronate dehydrogenase: LPB136_06615.
(3) UDP-2-acetamido-2-deoxy-alpha-D-ribo-hex-3-uluronate => UDP-2-acetamido-3-amino-2,3-dideoxy-alpha-D-glucuronate. UDP-2-acetamido-2-deoxy-alpha-D-ribo-hex-3-uluronate + L-Glutamate <=> UDP-2-acetamido-3-amino-2,3-dideoxy-alpha-D-glucuronate + 2-Oxoglutarate (R10141, EC 2.6.1.98). Catalysed by UDP-2-acetamido-2-deoxy-ribo-hexuluronate aminotransferase: LPB136_07820.
(4) UDP-2-acetamido-3-amino-2,3-dideoxy-alpha-D-glucuronate => UDP-2,3-diacetamido-2,3-dideoxy-alpha-D-glucuronate. Acetyl-CoA + UDP-2-acetamido-3-amino-2,3-dideoxy-alpha-D-glucuronate <=> CoA + UDP-2,3-diacetamido-2,3-dideoxy-alpha-D-glucuronate (R10100, EC 2.3.1.201). Catalysed by UDP-2-acetamido-3-amino-2,3-dideoxy-glucuronate N-acetyltransferase: LPB136_09365.
(5) UDP-2,3-diacetamido-2,3-dideoxy-alpha-D-glucuronate <=> UDP-2,3-diacetamido-2,3-dideoxy-alpha-D-mannuronate (R09600, EC 5.1.3.23). Catalysed by UDP-GlcNAc3NAcA epimerase: LPB136_00970.

[dTDP-L-Rha biosynthesis, Glc-1P => dTDP-L-Rha (module M00793, complete in this genome)]
(1) D-Glucose 1-phosphate => dTDP-glucose. dTTP + D-Glucose 1-phosphate <=> Diphosphate + dTDP-glucose (R02328, EC 2.7.7.24). Catalysed by glucose-1-phosphate thymidylyltransferase: LPB136_10915, LPB136_10995.
(2) dTDP-glucose => dTDP-4-oxo-6-deoxy-D-glucose. dTDP-glucose <=> dTDP-4-oxo-6-deoxy-D-glucose + H2O (R06513, EC 4.2.1.46). Catalysed by dTDP-glucose 4,6-dehydratase: LPB136_11000.
(3) dTDP-4-oxo-6-deoxy-D-glucose <=> dTDP-4-dehydro-beta-L-rhamnose (R06514, EC 5.1.3.13). Catalysed by dTDP-4-dehydrorhamnose 3,5-epimerase: LPB136_10990.
(4) dTDP-4-dehydro-beta-L-rhamnose => dTDP-L-rhamnose. dTDP-L-rhamnose + NADP+ <=> dTDP-4-dehydro-beta-L-rhamnose + NADPH + H+ (R02777, EC 1.1.1.133). Catalysed by dTDP-4-dehydrorhamnose reductase: LPB136_01070.

[UDP-GalNAcA biosynthesis, UDP-GlcNAc => UDP-GalNAcA (module M01036, complete in this genome)]
(1) UDP-N-acetyl-alpha-D-glucosamine => UDP-N-acetyl-2-amino-2-deoxy-D-glucuronate. Reaction R00421 (LPB136_06625), as in step 1 of module M01035.
(2) UDP-N-acetyl-2-amino-2-deoxy-D-glucuronate <=> UDP-N-acetyl-D-galactosaminuronic acid (R08706, EC 5.1.3.45). Catalysed by UDP-N-acetylglucosamine/UDP-N-acetyl-alpha-D-glucosaminouronate 4-epimerase: LPB136_06630.
(3) From the substrate of step 1: UDP-N-acetyl-alpha-D-glucosamine <=> UDP-N-acetyl-D-galactosamine (R00418, EC 5.1.3.7). Catalysed by UDP-N-acetylglucosamine/UDP-N-acetyl-alpha-D-glucosaminouronate 4-epimerase: LPB136_06630.
(4) UDP-N-acetyl-D-galactosamine => UDP-N-acetyl-D-galactosaminuronic acid. UDP-N-acetyl-D-galactosamine + 2 NAD+ + H2O <=> UDP-N-acetyl-D-galactosaminuronic acid + 2 NADH + 2 H+ (R06894, EC 1.1.1.-). Catalysed by UDP-N-acetyl-D-glucosamine/UDP-N-acetyl-D-galactosamine dehydrogenase: LPB136_06625.

[UDP-ManNAcA biosynthesis, UDP-GlcNAc => UDP-ManNAcA (module M01014, complete in this genome)]
(1) UDP-N-acetyl-alpha-D-glucosamine <=> UDP-N-acetyl-D-mannosamine (R00420, EC 5.1.3.14). Catalysed by UDP-N-acetylglucosamine 2-epimerase (non-hydrolysing): LPB136_06595, LPB136_04665.
(2) UDP-N-acetyl-D-mannosamine => UDP-N-acetyl-D-mannosaminouronate. UDP-N-acetyl-D-mannosamine + 2 NAD+ + H2O <=> UDP-N-acetyl-D-mannosaminouronate + 2 NADH + 2 H+ (R03317, EC 1.1.1.336). Catalysed by UDP-N-acetyl-D-mannosaminuronic acid dehydrogenase: LPB136_06590.

[CMP-Neu5Ac biosynthesis, bacteria, UDP-GlcNAc => CMP-Neu5Ac (module M00922, partly present)]
(1) UDP-N-acetyl-alpha-D-glucosamine => N-Acetyl-D-mannosamine. UDP-N-acetyl-alpha-D-glucosamine + H2O <=> N-Acetyl-D-mannosamine + UDP (R00414, EC 3.2.1.183). Catalysed by UDP-N-acetylglucosamine 2-epimerase (hydrolysing): LPB136_04680.
(2) N-Acetyl-D-mannosamine => N-Acetylneuraminate. N-Acetylneuraminate + Orthophosphate <=> N-Acetyl-D-mannosamine + Phosphoenolpyruvate + H2O (R01804, EC 2.5.1.56). Catalysed by N-acetylneuraminate synthase: LPB136_04690.
(3) N-Acetylneuraminate <=> CMP-N-acetylneuraminate. Reaction R01117. No gene is listed for this step.

[Further reactions]
- UDP-glucose => UDP-glucuronate. UDP-glucose + H2O + 2 NAD+ <=> UDP-glucuronate + 2 NADH + 2 H+ (R00286, EC 1.1.1.22). Catalysed by UDPglucose 6-dehydrogenase: LPB136_06620.
- N-Acetyl-D-mannosamine 6-phosphate <=> N-Acetylneuraminate 9-phosphate. N-Acetylneuraminate 9-phosphate + Orthophosphate <=> N-Acetyl-D-mannosamine 6-phosphate + Phosphoenolpyruvate + H2O (R04435, EC 2.5.1.56). Catalysed by N-acetylneuraminate synthase: LPB136_04690.
- D-Mannose 1-phosphate <=> GDP-mannose. GTP + D-Mannose 1-phosphate <=> Diphosphate + GDP-mannose (R00885, EC 2.7.7.13). Catalysed by mannose-1-phosphate guanylyltransferase: LPB136_00480.

[Other genes on the map]
- LPB136_07825: UDP-glucose 4-epimerase GalE [K01784; EC 5.1.3.2]
- LPB136_06600: mannose-6-phosphate isomerase [K01809; EC 5.3.1.8]
- LPB136_01860: phosphoglucosamine mutase [K01840; EC 5.4.2.8]

[Compounds on the reference map, across all species]
UDP-glucose; UDP-N-acetyl-alpha-D-glucosamine; UDP-alpha-D-galactose; D-Fructose 6-phosphate; GDP-mannose; D-Glucose 1-phosphate; CMP-N-acetylneuraminate; UDP-glucuronate; UDP-N-acetyl-D-galactosamine; N-Acetylneuraminate; D-Mannose 6-phosphate; GDP-L-fucose; CDP-glucose; UDP-D-galacturonate; D-Mannose 1-phosphate; N-Acetyl-D-mannosamine; dTDP-4-dehydro-beta-L-rhamnose; dTDP-glucose; UDP-N-acetyl-D-mannosamine; CDP-4-dehydro-6-deoxy-D-glucose; GDP-4-dehydro-6-deoxy-D-mannose; CDP-abequose; UDP-L-iduronate; GDP-6-deoxy-D-talose; GDP-6-deoxy-D-mannose; dTDP-6-deoxy-beta-L-talose; dTDP-L-rhamnose; CDP-3,6-dideoxy-D-glucose; CDP-3,6-dideoxy-D-mannose; UDP-alpha-D-galactofuranose; dTDP-4-amino-4,6-dideoxy-D-glucose; CDP-4-dehydro-3,6-dideoxy-D-glucose; dTDP-4-amino-4,6-dideoxy-D-galactose; N-Acetyl-alpha-D-glucosamine 1-phosphate; UDP-N-acetyl-2-amino-2-deoxy-D-glucuronate; UDP-2-acetamido-4-dehydro-2,6-dideoxyglucose; UDP-2-acetamido-4-amino-2,4,6-trideoxy-alpha-D-glucose; dTDP-4-acetamido-4,6-dideoxy-D-glucose; UDP-N-acetyl-D-mannosaminouronate; dTDP-D-fucose; dTDP-4-oxo-6-deoxy-D-glucose; dTDP-3-oxo-6-deoxy-D-glucose; dTDP-3-amino-3,6-dideoxy-D-glucose; UDP-N-acetyl-D-galactosaminuronic acid; CDP-4-dehydro-3,6-dideoxy-D-glucose epimer; CDP-ascarylose; UDP-2,3-diacetamido-2,3-dideoxy-alpha-D-glucuronate; UDP-2,3-diacetamido-2,3-dideoxy-alpha-D-mannuronate; UDP-2-acetamido-2,6-dideoxy-beta-L-arabino-hexos-4-ulose; dTDP-3-amino-3,6-dideoxy-alpha-D-galactopyranose; dTDP-3-dehydro-6-deoxy-alpha-D-galactopyranose; UDP-4-amino-4,6-dideoxy-N-acetyl-beta-L-altrosamine; UDP-2,4-bis(acetamido)-2,4,6-trideoxy-beta-L-altropyranose; 2,4-Bis(acetamido)-2,4,6-trideoxy-beta-L-altropyranose; Pseudaminic acid; CMP-pseudaminic acid; dTDP-3-acetamido-3,6-dideoxy-alpha-D-galactopyranose; UDP-2-acetamido-3-amino-2,3-dideoxy-alpha-D-glucuronate; UDP-2-acetamido-2-deoxy-alpha-D-ribo-hex-3-uluronate; dTDP-4-acetamido-4,6-dideoxy-alpha-D-galactose; GDP-4-dehydro-3,6-dideoxy-alpha-D-mannose; GDP-beta-L-colitose; GDP-4-amino-4,6-dideoxy-alpha-D-mannose; GDP-4-acetamido-4,6-dideoxy-alpha-D-mannose; dTDP-alpha-D-fucofuranose; UDP-2-acetamido-2,6-dideoxy-beta-L-talose; UDP-2-acetamido-2,6-dideoxy-beta-L-lyxo-4-hexulose; UDP-N-acetyl-beta-L-fucosamine; UDP-2-acetamido-2-deoxy-alpha-D-galacturonamide; UDP-2,3-dideoxy-2-acetamido-3-acetamidino-alpha-D-mannuronic acid; UDP-2-acetamido-4-(D-alanylamino)-2,4,6-trideoxy-alpha-D-glucopyranose; UDP-2-acetamido-4-(D-alanylamino)-2,4,6-trideoxy-alpha-D-mannopyranose; 2-Acetamido-4-(D-alanylamino)-2,4,6-trideoxy-D-mannopyranose; 5-N-Acetyl-7-N-(D-alanyl)-legionaminic acid; CMP-5-N-acetyl-7-N-(D-alanyl)-legionaminic acid; UDP-2,4-diacetamido-2,4,6-trideoxy-beta-L-idose; UDP-2,4-diacetamido-2,4,6-trideoxy-beta-L-gulose; 2,4-Diacetamido-2,4,6-trideoxy-beta-L-gulose; 5,7-Diacetamido-3,5,7,9-tetradeoxy-L-glycero-D-galacto-non-2-ulosonic acid; CMP-5,7-diacetamido-3,5,7,9-tetradeoxy-L-glycero-D-galacto-non-2-ulosonic acid; dTDP-3-acetamido-3,6-dideoxy-alpha-D-glucose; UDP-2-acetamido-2,6-dideoxy-beta-L-mannose; UDP-2-acetamido-2,6-dideoxy-beta-L-glucose; UDP-2-acetamido-2,6-dideoxy-alpha-D-galactose; UDP-2-acetamido-2,6-dideoxy-alpha-D-glucose; UDP-2,6-dideoxy-2-acetamidino-beta-L-galactose; UDP-4-amino-4,6-dideoxy-N-acetyl-beta-L-idosamine; GDP-N-formyl-alpha-D-perosamine; UDP-2-acetamido-4-amino-2,4,6-trideoxy-D-galactose; UDP-2-acetamido-2-deoxy-L-altruronic acid

[Modules complete in this genome]
- CMP-KDO biosynthesis, ribulose-5P => CMP-KDO (M00063)
- dTDP-L-Rha biosynthesis, Glc-1P => dTDP-L-Rha (M00793)
- UDP-GalNAcA biosynthesis, UDP-GlcNAc => UDP-GalNAcA (M01036)
- UDP-ManNAc3NAcA biosynthesis, UDP-GlcNAc => UDP-ManNAc3NAcA (M01035)
- UDP-ManNAcA biosynthesis, UDP-GlcNAc => UDP-ManNAcA (M01014)

[Related pathways]
- Amino sugar and nucleotide sugar metabolism
